CMP-3-deoxy-D-manno-octulosonate biosynthesis

Organism: Lactuca sativa
Source: LettuceCyc enzyme list, placed on PMN pathways by enzyme name (computationally predicted pathway/genome database)

Identifier: PWY-1269
Synonyms: CMP-Kdo biosynthesis I
Pathway class: CMP-3-deoxy-D-manno-octulosonate Biosynthesis
Linked pathways: CMP-3-deoxy-β-D-manno-octulosonate -> Kdo transfer to lipid IVA I
Evidence in the reference record: experimental

Summary (from the reference record of this pathway):
This pathway is almost identical to CMP-KDO biosynthesis II (from D-arabinose 5-phosphate), were it not for the first step (D-arabinose 5-phosphate ← D-ribulose 5-phosphate) which has not been shown to exist in plants yet. The existence of a potential arabinose 5-phosphate isomerase has however been postulated, and a gene sharing sequence homology with the E. coli gene (kdsD) encoding this enzyme has been brought forward [PMID 15070398].

Reaction steps:
1. D-ribulose 5-phosphate => aldehydo-D-arabinose 5-phosphate (EC 5.3.1.13; DARAB5PISOM-RXN)
   enzyme: D-arabinose 5-phosphate isomerase, encoded by LSAT_1_V5_GN_6_26721, LSAT_1_V5_GN_3_39581, LSAT_1_V5_GN_9_96540, LSAT_1_V5_GN_8_28701
2. aldehydo-D-arabinose 5-phosphate <=> D-arabinofuranose 5-phosphate (RXN-16804; spontaneous)
3. D-arabinofuranose 5-phosphate + H2O + phosphoenolpyruvate => 3-deoxy-D-manno-octulosonate 8-phosphate + phosphate (EC 2.5.1.55; KDO-8PSYNTH-RXN)
   enzyme: 3-deoxy-D-manno-octulosonate 8-phosphate synthase, encoded by LSAT_1_V5_GN_2_88340, LSAT_1_V5_GN_2_10621, LSAT_1_V5_GN_3_92901, LSAT_1_V5_GN_8_92481
4. 3-deoxy-D-manno-octulosonate 8-phosphate + H2O => 3-deoxy-α-D-manno-2-octulosonate + phosphate (EC 3.1.3.45; KDO-8PPHOSPHAT-RXN)
   no enzyme is linked to this step in the database
5. 3-deoxy-α-D-manno-2-octulosonate + CTP => CMP-3-deoxy-β-D-manno-octulosonate + diphosphate (EC 2.7.7.38; CPM-KDOSYNTH-RXN)
   enzyme: 3-deoxy-manno-octulosonate cytidylyltransferase, encoded by LSAT_1_V5_GN_7_21261, LSAT_1_V5_GN_6_91481, LSAT_1_V5_GN_7_105160, LSAT_1_V5_GN_9_116740

Genes (12): LSAT_1_V5_GN_6_26721, LSAT_1_V5_GN_3_39581, LSAT_1_V5_GN_9_96540, LSAT_1_V5_GN_8_28701, LSAT_1_V5_GN_2_88340, LSAT_1_V5_GN_2_10621, LSAT_1_V5_GN_3_92901, LSAT_1_V5_GN_8_92481, LSAT_1_V5_GN_7_21261, LSAT_1_V5_GN_6_91481, LSAT_1_V5_GN_7_105160, LSAT_1_V5_GN_9_116740
